Adenosylcobalamin biosynthesis in Oligella urethralis DNF00040

Class: Cofactor biosynthesis. Proteins placed by automatic annotation (unreviewed entries).

Sub-pathway: precorrin-2 from uroporphyrinogen III
Step 1 of 1: uroporphyrinogen-III C-methyltransferase (EC 2.1.1.107); precorrin-2 dehydrogenase (EC 1.3.1.76); sirohydrochlorin ferrochelatase (EC 4.99.1.4). Genes: cysG (HMPREF2130_07570, A0A096AHD5)
  uroporphyrinogen III + 2 S-adenosyl-L-methionine = precorrin-2 + 2 S-adenosyl-L-homocysteine + H(+) [RHEA:32459]
  precorrin-2 + NAD(+) = sirohydrochlorin + NADH + 2 H(+) [RHEA:15613]
  siroheme + 2 H(+) = sirohydrochlorin + Fe(2+) [RHEA:24360]
